A KEGG organism pathway
Organism: Roseovarius phycicola (Prokaryotes > Bacteria > Alphaproteobacteria > Roseovarius)
Projected from a reference pathway through KEGG orthologs, so not all of it need apply to this organism.
Only part of this genome's gene assignments is listed here.

## Reactions
* Chloroacetaldehyde => Chloroacetic acid. Chloroacetaldehyde + NAD+ + H2O <=> Chloroacetic acid + NADH + H+ (R05286, EC 1.2.1.3). Catalysed by aldehyde dehydrogenase (NAD+): RZ517_03675.
* Chloroacetic acid => Glycolate. Chloroacetic acid + H2O <=> Glycolate + Hydrochloric acid (R05287, EC 3.8.1.2, 3.8.1.3). Catalysed by 2-haloacid dehalogenase: RZ517_13235; haloacetate dehalogenase: RZ517_11595.
* trans-3-Chloro-2-propene-1-ol => trans-3-Chloroallyl aldehyde. trans-3-Chloro-2-propene-1-ol + NAD+ <=> trans-3-Chloroallyl aldehyde + NADH + H+ (R05233, EC 1.1.1.1). Catalysed by S-(hydroxymethyl)glutathione dehydrogenase / alcohol dehydrogenase: RZ517_17245.
* trans-3-Chloroallyl aldehyde => trans-3-Chloroacrylic acid. trans-3-Chloroallyl aldehyde + H2O <=> trans-3-Chloroacrylic acid + 2 H+ (R05237, EC 1.2.1.3). Catalysed by aldehyde dehydrogenase (NAD+): RZ517_03675.
* cis-3-Chloro-2-propene-1-ol => cis-3-Chloroallyl aldehyde. cis-3-Chloro-2-propene-1-ol + NAD+ <=> cis-3-Chloroallyl aldehyde + NADH + H+ (R05234, EC 1.1.1.1). Catalysed by S-(hydroxymethyl)glutathione dehydrogenase / alcohol dehydrogenase: RZ517_17245.
* cis-3-Chloroallyl aldehyde => cis-3-Chloroacrylic acid. cis-3-Chloroallyl aldehyde + H2O <=> cis-3-Chloroacrylic acid + 2 H+ (R05238, EC 1.2.1.3). Catalysed by aldehyde dehydrogenase (NAD+): RZ517_03675.

This pathway is Chloroalkane and chloroalkene degradation - Roseovarius phycicola.
KEGG pathway rphc00625
Class: Metabolism > Xenobiotics biodegradation and metabolism
